MapMan bin: DNA damage response > homologous recombination repair (HR) > ssDNA endonuclease (COM1/SAE2)
Species: Micromonas commoda
Database: MapMan bin assignment (PLAZA 5.0)
Identifier: 14.3.7
Parent bin: DNA damage response > homologous recombination repair (HR)

Genes assigned to this bin (1):
- MCO05G132
